Homologous recombination - Lepeophtheirus salmonis (salmon louse)
KEGG pathway lsm03440
Organism: Lepeophtheirus salmonis (salmon louse) (Eukaryotes > Animals > other Arthropods > Crustaceans)
Derived from the reference map by orthology, which does not show that the pathway is active here.
Class: Genetic Information Processing > Replication and repair

Homologous recombination (HR) is essential for the accurate repair of DNA double-strand breaks (DSBs), potentially lethal lesions. HR takes place in the late S-G2 phase of the cell cycle and involves the generation of a single-stranded region of DNA, followed by strand invasion, formation of a Holliday junction, DNA synthesis using the intact strand as a template, branch migration and resolution. It is investigated that RecA/Rad51 family proteins play a central role. The breast cancer susceptibility protein Brca2 and the RecQ helicase BLM (Bloom syndrome mutated) are tumor suppressors that maintain genome integrity, at least in part, through HR.

Interactions and regulation (reference wiring, genes placed by orthology)
- 121116626 [RAD50] binds mre11.
- 121128301 [BRCA2] binds Sem1.

Genes
- 121116626: LOW QUALITY PROTEIN: DNA repair protein RAD50 [K10866; EC 3.6.-.-]
- mre11 (121124216): double-strand break repair protein MRE11 isoform X1 [K10865]
- tefu (121122264): serine-protein kinase ATM [K04728; EC 2.7.11.1]
- 121125451: BRCA1-associated RING domain protein 1 [K10683]
- 121127653: DNA topoisomerase 2-binding protein 1-A [K10728]
- 121130086: DNA topoisomerase 2-binding protein 1-A [K10728]
- 121128301: uncharacterized protein isoform X1 [K08775]
- Sem1 (121119469): uncharacterized protein Sem1 isoform X1 [K10881]
- 121131986: replication protein A 70 kDa DNA-binding subunit [K07466]
- RPA2 (121130002): replication protein A 32 kDa subunit [K10739]
- 121116359: LOW QUALITY PROTEIN: DNA repair protein RAD51 homolog 1 [K04482]
- 121118971: DNA repair protein RAD51 homolog 1 [K04482]
- 121126760: DNA repair protein RAD51 homolog A [K04482]
- 121123710: DNA repair protein RAD52 homolog [K10873]
- 121119612: uncharacterized protein [K10870]
- okr (121122861): DNA repair and recombination protein RAD54-like [K10875; EC 5.6.2.-]
- 121121544: DNA repair and recombination protein RAD54B [K10877; EC 5.6.2.-]
- PolD1 (121115687): DNA polymerase delta catalytic subunit [K02327; EC 2.7.7.7]
- PolD2 (121126185): DNA polymerase delta subunit 2 [K02328]
- 121125604: uncharacterized protein [K03504]
- Blm (121127808): recQ-like DNA helicase blm-1 [K10901; EC 5.6.2.4]
- Top3alpha (121119187): DNA topoisomerase 3-alpha isoform X1 [K03165; EC 5.6.2.1]
- Top3beta (121124475): DNA topoisomerase 3-beta-1 [K03165; EC 5.6.2.1]
- mus81 (121121044): crossover junction endonuclease MUS81 [K08991; EC 3.1.22.-]
- 121113824: crossover junction endonuclease EME1 [K10882; EC 3.1.22.-]
